One subsystem of phaeogem Pelvetia canaliculata, a genome-scale metabolic model of Pelvetia canaliculata: 14 reactions and 41 genes.

1. medium-chain fatty acid-CoA ligase
   a short-chain 2-methyl-branched fatty acid + coenzyme A + ATP → a short-chain 2-methyl fatty acyl-CoA + diphosphate + AMP  (cytosol)
   Genes: (P_canaliculata_contig4470_16763_1 and P_canaliculata_contig6_19247_1) or (P_canaliculata_contig2313_11256_1)

2. RXN-21774
   a short-chain 2-methyl fatty acyl-CoA + an oxidized electron-transfer flavoprotein + H+ → a short-chain (2E)-2-methyl-2-enoyl-CoA + a reduced electron-transfer flavoprotein  (cytosol)
   Genes: (P_canaliculata_contig928_23270_1 and P_canaliculata_contig22013_10837_1) or (P_canaliculata_contig22013_10837_1)

3. RXN-21779
   a short-chain (2E)-2-methyl-2-enoyl-CoA + H2O → a short-chain (3S)-3-hydroxy-2-methylacyl-CoA  (cytosol)
   Genes: (P_canaliculata_contig3201_14013_1) or (P_canaliculata_contig5434_18383_1) or (P_canaliculata_contig9349_23355_1) or (P_canaliculata_contig19797_9925_1) or (P_canaliculata_contig9966_24081_1) or (P_canaliculata_contig5745_18824_1) or (P_canaliculata_contig12_2584_1) or (P_canaliculata_contig8_21691_1) or (P_canaliculata_contig116194_2095_1) or (P_canaliculata_contig80_21722_1) or (P_canaliculata_contig82126_21972_1) or (P_canaliculata_contig128709_3720_1)

4. RXN-21782
   a short-chain (3S)-3-hydroxy-2-methylacyl-CoA + NAD+ → a short-chain 2-methyl-3-oxoacyl-CoA + NADH + H+  (cytosol)
   Genes: (P_canaliculata_contig15545_6922_1) or (P_canaliculata_contig203_10183_1)

5. acetyl-CoA C-acyltransferase
   a short-chain 2-methyl-3-oxoacyl-CoA + coenzyme A → a short-chain 2-methyl fatty acyl-CoA + propanoyl-CoA  (cytosol)
   Genes: (P_canaliculata_contig3065_13676_1) or (P_canaliculata_contig5434_18383_1) or (P_canaliculata_contig487_17462_1 and P_canaliculata_contig357_14864_1) or (P_canaliculata_contig18765_9442_1) or (P_canaliculata_contig4_15759_1) or (P_canaliculata_contig18452_9314_1)

6. medium-chain fatty acid-CoA ligase
   a medium-chain 2-methyl-branched fatty acid + coenzyme A + ATP → a medium-chain 2-methyl fatty acyl-CoA + AMP + diphosphate  (cytosol)
   Genes: (P_canaliculata_contig4470_16763_1 and P_canaliculata_contig6_19247_1) or (P_canaliculata_contig2313_11256_1)

7. RXN-21775
   a medium-chain 2-methyl fatty acyl-CoA + an oxidized electron-transfer flavoprotein + H+ → a medium-chain (2E)-2-methyl-2-enoyl-CoA + a reduced electron-transfer flavoprotein  (cytosol)
   Genes: (P_canaliculata_contig135632_4570_1) or (P_canaliculata_contig21054_10470_1) or (P_canaliculata_contig143804_5624_1) or (P_canaliculata_contig975_23832_1) or (P_canaliculata_contig9294_23295_1) or (P_canaliculata_contig127350_3546_1) or (P_canaliculata_contig21054_10470_1 and P_canaliculata_contig975_23832_1) or (P_canaliculata_contig14719_5964_1 and P_canaliculata_contig18107_9185_1) or (P_canaliculata_contig118669_2395_1)

8. RXN-21780
   H2O + a medium-chain (2E)-2-methyl-2-enoyl-CoA → a medium-chain (3S)-3-hydroxy-2-methylacyl-CoA  (cytosol)
   Genes: (P_canaliculata_contig3201_14013_1) or (P_canaliculata_contig5434_18383_1) or (P_canaliculata_contig9349_23355_1) or (P_canaliculata_contig19797_9925_1) or (P_canaliculata_contig9966_24081_1) or (P_canaliculata_contig5745_18824_1) or (P_canaliculata_contig12_2584_1) or (P_canaliculata_contig8_21691_1) or (P_canaliculata_contig116194_2095_1) or (P_canaliculata_contig80_21722_1) or (P_canaliculata_contig82126_21972_1) or (P_canaliculata_contig128709_3720_1)

9. 3-hydroxyacyl-CoA dehydrogenase
   a medium-chain (3S)-3-hydroxy-2-methylacyl-CoA + NAD+ → a medium-chain 2-methyl-3-oxoacyl-CoA + NADH + H+  (cytosol)
   Genes: (P_canaliculata_contig15545_6922_1) or (P_canaliculata_contig5434_18383_1) or (P_canaliculata_contig8_21691_1) or (P_canaliculata_contig6412_19792_1) or (P_canaliculata_contig19797_9925_1) or (P_canaliculata_contig212_10535_1 and P_canaliculata_contig3982_15697_1) or (P_canaliculata_contig203_10183_1) or (P_canaliculata_contig5745_18824_1) or (P_canaliculata_contig3383_14464_1) or (P_canaliculata_contig2751_12724_1) or (P_canaliculata_contig42727_16341_1) or (P_canaliculata_contig5205_18058_1) or (P_canaliculata_contig18765_9442_1)

10. acetyl-CoA C-acyltransferase
   a medium-chain 2-methyl-3-oxoacyl-CoA + coenzyme A → a medium-chain 2-methyl fatty acyl-CoA + propanoyl-CoA  (cytosol)
   Genes: (P_canaliculata_contig487_17462_1 and P_canaliculata_contig357_14864_1) or (P_canaliculata_contig3065_13676_1) or (P_canaliculata_contig5434_18383_1) or (P_canaliculata_contig18765_9442_1) or (P_canaliculata_contig4_15759_1) or (P_canaliculata_contig18452_9314_1)

11. long-chain-acyl-CoA dehydrogenase
   a long-chain 2-methyl fatty acyl-CoA + an oxidized electron-transfer flavoprotein + H+ → a long-chain (2E)-2-methyl-2-enoyl-CoA + a reduced electron-transfer flavoprotein  (cytosol)
   Genes: P_canaliculata_contig21054_10470_1 and P_canaliculata_contig975_23832_1

12. RXN-21781
   a long-chain (2E)-2-methyl-2-enoyl-CoA + H2O → a long-chain (3S)-3-hydroxy-2-methylacyl-CoA  (cytosol)
   Genes: (P_canaliculata_contig5434_18383_1) or (P_canaliculata_contig9349_23355_1) or (P_canaliculata_contig3201_14013_1) or (P_canaliculata_contig19797_9925_1) or (P_canaliculata_contig5745_18824_1) or (P_canaliculata_contig12_2584_1) or (P_canaliculata_contig8_21691_1) or (P_canaliculata_contig9966_24081_1) or (P_canaliculata_contig116194_2095_1) or (P_canaliculata_contig80_21722_1) or (P_canaliculata_contig82126_21972_1) or (P_canaliculata_contig128709_3720_1)

13. 3-hydroxyacyl-CoA dehydrogenase
   a long-chain (3S)-3-hydroxy-2-methylacyl-CoA + NAD+ → NADH + H+ + a long-chain 2-methyl-3-oxoacyl-CoA  (cytosol)
   Genes: (P_canaliculata_contig5434_18383_1) or (P_canaliculata_contig15545_6922_1) or (P_canaliculata_contig3383_14464_1) or (P_canaliculata_contig19797_9925_1) or (P_canaliculata_contig5745_18824_1) or (P_canaliculata_contig2751_12724_1) or (P_canaliculata_contig42727_16341_1) or (P_canaliculata_contig8_21691_1) or (P_canaliculata_contig5205_18058_1) or (P_canaliculata_contig18765_9442_1) or (P_canaliculata_contig6412_19792_1) or (P_canaliculata_contig212_10535_1 and P_canaliculata_contig3982_15697_1) or (P_canaliculata_contig203_10183_1)

14. acetyl-CoA C-acyltransferase
   a long-chain 2-methyl-3-oxoacyl-CoA + coenzyme A → a long-chain 2-methyl fatty acyl-CoA + propanoyl-CoA  (cytosol)
   Genes: (P_canaliculata_contig5434_18383_1) or (P_canaliculata_contig487_17462_1 and P_canaliculata_contig357_14864_1) or (P_canaliculata_contig3065_13676_1) or (P_canaliculata_contig18765_9442_1) or (P_canaliculata_contig4_15759_1) or (P_canaliculata_contig18452_9314_1)

Subsystem: 2-methyl-branched fatty acid beta-oxidation